Pathway: Ascorbate and aldarate metabolism - Gluconacetobacter diazotrophicus PA1 5 (Brazil)
KEGG pathway gdi00053
Organism: Gluconacetobacter diazotrophicus PA1 5 (Brazil) (Prokaryotes > Bacteria > Alphaproteobacteria > Gluconacetobacter)
The steps and any description are KEGG's general ones. This genome's genes are matched to them by orthology.
Class: Metabolism > Carbohydrate metabolism

UDP-GlcA/GalA biosynthesis, UDP-Glc => UDP-GlcA => UDP-GalA (module M00999, complete in this genome):
(1) UDP-glucose => UDP-glucuronate. UDP-glucose + H2O + 2 NAD+ <=> UDP-glucuronate + 2 NADH + 2 H+ (R00286, EC 1.1.1.22). Catalysed by UDPglucose 6-dehydrogenase: GDI1140, ugd (GDI2545).
(2) UDP-glucuronate <=> UDP-D-galacturonate (R01385, EC 5.1.3.6). Catalysed by UDP-glucuronate 4-epimerase: GDI2522.

Further reactions:
* D-Glucuronolactone <=> D-Glucarate. D-Glucuronolactone + NAD+ + 2 H2O <=> D-Glucarate + NADH + H+ (R02957, EC 1.2.1.3). Catalysed by aldehyde dehydrogenase (NAD+): aldA (GDI0461), aldA (GDI0640).
* 2,5-Dioxopentanoate <=> 2-Oxoglutarate. 2,5-Dioxopentanoate + NADP+ + H2O <=> 2-Oxoglutarate + NADPH + H+ (R00264, EC 1.2.1.3). Catalysed by aldehyde dehydrogenase (NAD+): aldA.

Modules complete in this genome:
* UDP-GlcA/GalA biosynthesis, UDP-Glc => UDP-GlcA => UDP-GalA (M00999)
